KBase model GCF_000950575.1: Glycerolipid metabolism
Organism: Psychromicrobium lacuslunae
3 reactions and 9 genes.
The model file names no subsystems; reactions are grouped by the subsystem or pathway that their identifiers have in BiGG, VMH, KEGG or MetaCyc, so a group may be only a fragment of its pathway.

reaction | equation | compartment | EC | gene rule | PMID
ATP:glycerol 3-phosphotransferase | ATP + Glycerol <=> ADP + H+ + Glycerol-3-phosphate | cytosol | 2.7.1.30 | UM93_RS04805 | -
Glycerol:NAD+ oxidoreductase | NAD + Glycerol <=> NADH + H+ + D-Glyceraldehyde | cytosol | 1.1.1.-, 1.1.1.1, 1.1.1.21 | UM93_RS12160 and UM93_RS14890 and UM93_RS07295 and UM93_RS12065 | -
D-Glyceraldehyde:NAD+ oxidoreductase | H2O + NAD + D-Glyceraldehyde => NADH + 2 H+ + Glycerate | cytosol | 1.2.1.3 | UM93_RS14880 and UM93_RS06890 and UM93_RS00850 and UM93_RS05485 | -